Chorismate biosynthesis in Marinobacterium stanieri

Class: Metabolic intermediate biosynthesis. Proteins placed by automatic annotation (unreviewed entries).

Sub-pathway: chorismate from D-erythrose 4-phosphate and phosphoenolpyruvate
Step 1 of 7: 3-deoxy-7-phosphoheptulonate synthase (EC 2.5.1.54). Genes: SAMN05421647_103317 (A0A1N6RG90)
  D-erythrose 4-phosphate + phosphoenolpyruvate + H2O = 7-phospho-2-dehydro-3-deoxy-D-arabino-heptonate + phosphate [RHEA:14717]
Step 2 of 7: 3-dehydroquinate synthase (EC 4.2.3.4). Genes: aroB (SAMN05421647_11098, A0A1N6WDH7)
  7-phospho-2-dehydro-3-deoxy-D-arabino-heptonate = 3-dehydroquinate + phosphate [RHEA:21968]
Step 3 of 7: 3-dehydroquinate dehydratase (EC 4.2.1.10). Genes: aroQ (SAMN05421647_104306, A0A1N6SJI0), aroQ (SAMN05421647_108190, A0A1N6VDI1)
  3-dehydroquinate = 3-dehydroshikimate + H2O [RHEA:21096]
Step 4 of 7: shikimate dehydrogenase (NADP(+)) (EC 1.1.1.25). Genes: aroE (SAMN05421647_11177, A0A1N6WNZ7)
  shikimate + NADP(+) = 3-dehydroshikimate + NADPH + H(+) [RHEA:17737]
Step 5 of 7: shikimate kinase (EC 2.7.1.71). Genes: aroK (SAMN05421647_11099, A0A1N6WE20)
  shikimate + ATP = 3-phosphoshikimate + ADP + H(+) [RHEA:13121]
Step 6 of 7: 3-phosphoshikimate 1-carboxyvinyltransferase (EC 2.5.1.19). Genes: aroA (SAMN05421647_101284, A0A1N6NFF4), aroA (SAMN05421647_10487, A0A1N6S889)
  3-phosphoshikimate + phosphoenolpyruvate = 5-O-(1-carboxyvinyl)-3-phosphoshikimate + phosphate [RHEA:21256]
Step 7 of 7: chorismate synthase (EC 4.2.3.5). Genes: aroC (SAMN05421647_10258, A0A1N6PVE7)
  5-O-(1-carboxyvinyl)-3-phosphoshikimate = chorismate + phosphate [RHEA:21020]
